Sobic.010G101100 targets
Sorghum bicolor, PlantRegMap

Method: promoter scan with the factor's binding motif, no further support

Genes with the motif in their promoter (233):
Sobic.001G012600, Sobic.001G014000, Sobic.001G018550, Sobic.001G024400, Sobic.001G035500, Sobic.001G041700, Sobic.001G051100, Sobic.001G059600, Sobic.001G068301, Sobic.001G085300, Sobic.001G101650, Sobic.001G107500, Sobic.001G111432, Sobic.001G129700, Sobic.001G144900, Sobic.001G175900, Sobic.001G209600, Sobic.001G248400, Sobic.001G254200, Sobic.001G265100, Sobic.001G284400, Sobic.001G301400, Sobic.001G301900, Sobic.001G318432, Sobic.001G354200,
Sobic.001G389300, Sobic.001G391300, Sobic.001G398000, Sobic.001G446200, Sobic.001G462600, Sobic.001G471600, Sobic.001G483700, Sobic.001G487300, Sobic.001G499900, Sobic.002G009900, Sobic.002G010300, Sobic.002G011300, Sobic.002G013300, Sobic.002G015800, Sobic.002G032500, Sobic.002G043000, Sobic.002G078800, Sobic.002G082350, Sobic.002G095300, Sobic.002G100766, Sobic.002G114900, Sobic.002G123700, Sobic.002G128700, Sobic.002G157950, Sobic.002G162000,
Sobic.002G167400, Sobic.002G195900, Sobic.002G199100, Sobic.002G201200, Sobic.002G217166, Sobic.002G240300, Sobic.002G245000, Sobic.002G275050, Sobic.002G278500, Sobic.002G315100, Sobic.002G319500, Sobic.002G353000, Sobic.002G360701, Sobic.002G361100, Sobic.002G366500, Sobic.002G420000, Sobic.002G423600, Sobic.002G430700, Sobic.003G005000, Sobic.003G036400, Sobic.003G045300, Sobic.003G059500, Sobic.003G064700, Sobic.003G072700, Sobic.003G089200,
Sobic.003G096600, Sobic.003G108401, Sobic.003G134000, Sobic.003G148950, Sobic.003G150700, Sobic.003G159300, Sobic.003G160000, Sobic.003G166875, Sobic.003G175900, Sobic.003G203200, Sobic.003G205801, Sobic.003G206000, Sobic.003G215500, Sobic.003G216901, Sobic.003G234800, Sobic.003G237600, Sobic.003G264100, Sobic.003G277000, Sobic.003G299500, Sobic.003G303000, Sobic.003G316500, Sobic.003G319050, Sobic.003G339900, Sobic.003G367200, Sobic.003G381300,
Sobic.003G386600, Sobic.003G406850, Sobic.003G410600, Sobic.003G422200, Sobic.003G426200, Sobic.003G431400, Sobic.003G439600, Sobic.003G445600, Sobic.004G014600, Sobic.004G017600, Sobic.004G024800, Sobic.004G032600, Sobic.004G037000, Sobic.004G049400, Sobic.004G050200, Sobic.004G056100, Sobic.004G064100, Sobic.004G065100, Sobic.004G067300, Sobic.004G093900, Sobic.004G116000, Sobic.004G125200, Sobic.004G133201, Sobic.004G171350, Sobic.004G190500,
Sobic.004G198300, Sobic.004G233000, Sobic.004G237300, Sobic.004G250100, Sobic.004G272700, Sobic.004G277400, Sobic.004G297600, Sobic.004G299500, Sobic.004G325400, Sobic.004G335300, Sobic.004G337300, Sobic.004G343766, Sobic.004G359900, Sobic.005G007700, Sobic.005G008001, Sobic.005G016200, Sobic.005G021700, Sobic.005G026700, Sobic.005G054300, Sobic.005G066700, Sobic.005G070200, Sobic.005G095800, Sobic.005G139600, Sobic.005G161900, Sobic.005G162100,
Sobic.005G162200, Sobic.005G163600, Sobic.005G170300, Sobic.005G191200, Sobic.005G208700, Sobic.005G212900, Sobic.005G217700, Sobic.005G227151, Sobic.006G005000, Sobic.006G131050, Sobic.006G155500, Sobic.006G167000, Sobic.006G218400, Sobic.006G251500, Sobic.006G254500, Sobic.006G272800, Sobic.007G003500, Sobic.007G022400, Sobic.007G031500, Sobic.007G052300, Sobic.007G058001, Sobic.007G077700, Sobic.007G094900, Sobic.007G095850, Sobic.007G102000,
Sobic.007G110366, Sobic.007G148300, Sobic.007G150700, Sobic.007G166200, Sobic.007G184600, Sobic.007G190200, Sobic.007G191000, Sobic.008G017600, Sobic.008G024900, Sobic.008G059566, Sobic.008G078800, Sobic.008G091400, Sobic.008G092400, Sobic.008G113400, Sobic.008G119501, Sobic.008G140300, Sobic.008G155150, Sobic.008G155700, Sobic.008G169300, Sobic.008G179200, Sobic.008G184600, Sobic.008G185066, Sobic.008G185132, Sobic.009G012500, Sobic.009G014100,
Sobic.009G017200, Sobic.009G034700, Sobic.009G114600, Sobic.009G130966, Sobic.009G164200, Sobic.009G168100, Sobic.009G178800, Sobic.009G184800, Sobic.009G218000, Sobic.009G231900, Sobic.009G257400, Sobic.010G001900, Sobic.010G009700, Sobic.010G016000, Sobic.010G022000, Sobic.010G035100, Sobic.010G043100, Sobic.010G071200, Sobic.010G087100, Sobic.010G099100, Sobic.010G107250, Sobic.010G119500, Sobic.010G128350, Sobic.010G131950, Sobic.010G132800,
Sobic.010G135600, Sobic.010G137700, Sobic.010G142600, Sobic.010G142900, Sobic.010G147500, Sobic.010G160066, Sobic.010G192700, Sobic.010G247300
